Pathway: Histidine metabolism - Streptomyces vinaceusdrappus
KEGG pathway svq00340
Organism: Streptomyces vinaceusdrappus (Prokaryotes > Bacteria > Actinomycetota > Streptomyces)
Genes are placed on KEGG's reference pathway by orthology. The organism may not use every step.
Only part of this genome's gene assignments is listed here.
Class: Metabolism > Amino acid metabolism

Histidine biosynthesis, PRPP => histidine (module M00026, partly present)
(1) 5-Phospho-alpha-D-ribose 1-diphosphate <=> 1-(5-Phospho-D-ribosyl)-ATP. 1-(5-Phospho-D-ribosyl)-ATP + Diphosphate <=> ATP + 5-Phospho-alpha-D-ribose 1-diphosphate (R01071, EC 2.4.2.17). Catalysed by ATP phosphoribosyltransferase: hisG (N6Q81_06620).
(2) 1-(5-Phospho-D-ribosyl)-ATP => Phosphoribosyl-AMP. 1-(5-Phospho-D-ribosyl)-ATP + H2O <=> Phosphoribosyl-AMP + Diphosphate (R04035, EC 3.6.1.31). Catalysed by phosphoribosyl-ATP pyrophosphohydrolase: N6Q81_06625.
(3) Phosphoribosyl-AMP => 5-(5-Phospho-D-ribosylaminoformimino)-1-(5-phosphoribosyl)-imidazole-4-carboxamide. Phosphoribosyl-AMP + H2O <=> 5-(5-Phospho-D-ribosylaminoformimino)-1-(5-phosphoribosyl)-imidazole-4-carboxamide (R04037, EC 3.5.4.19). Catalysed by phosphoribosyl-AMP cyclohydrolase: hisI (N6Q81_09730).
(4) 5-(5-Phospho-D-ribosylaminoformimino)-1-(5-phosphoribosyl)-imidazole-4-carboxamide => N-(5'-Phospho-D-1'-ribulosylformimino)-5-amino-1-(5''-phospho-D-ribosyl)-4-imidazolecarboxamide. Reaction R04640.
(5) N-(5'-Phospho-D-1'-ribulosylformimino)-5-amino-1-(5''-phospho-D-ribosyl)-4-imidazolecarboxamide => D-erythro-1-(Imidazol-4-yl)glycerol 3-phosphate. N-(5'-Phospho-D-1'-ribulosylformimino)-5-amino-1-(5''-phospho-D-ribosyl)-4-imidazolecarboxamide + L-Glutamine <=> D-erythro-1-(Imidazol-4-yl)glycerol 3-phosphate + 1-(5'-Phosphoribosyl)-5-amino-4-imidazolecarboxamide + L-Glutamate (R04558, EC 4.3.2.10). Catalysed by imidazole glycerol-phosphate synthase subunit HisF: hisF (N6Q81_09745); imidazole glycerol-phosphate synthase subunit HisH: hisH (N6Q81_09760).
(6) D-erythro-1-(Imidazol-4-yl)glycerol 3-phosphate => 3-(Imidazol-4-yl)-2-oxopropyl phosphate. Reaction R03457.
(7) 3-(Imidazol-4-yl)-2-oxopropyl phosphate <=> L-Histidinol phosphate. Reaction R03243.
(8) L-Histidinol phosphate => L-Histidinol. Reaction R03013.
(9) L-Histidinol => L-Histidinal. L-Histidinol + NAD+ <=> L-Histidinal + NADH + H+ (R03012, EC 1.1.1.23). Catalysed by histidinol dehydrogenase: hisD (N6Q81_09780).
(10) L-Histidinal => L-Histidine. L-Histidinal + H2O + NAD+ <=> L-Histidine + NADH + H+ (R01163, EC 1.1.1.23). Catalysed by histidinol dehydrogenase: hisD.

Ergothioneine biosynthesis, bacteria, histidine => ergothioneine (module M01062, partly present)
(1) L-Glutamate + L-Cysteine => gamma-L-Glutamyl-L-cysteine. ATP + L-Glutamate + L-Cysteine <=> ADP + Orthophosphate + gamma-L-Glutamyl-L-cysteine (R00894, EC 6.3.2.2). Catalysed by glutamate---cysteine ligase: egtA (N6Q81_30645).
(2) New starting compound: L-Histidine => Hercynine. L-Histidine + 3 S-Adenosyl-L-methionine + H+ <=> Hercynine + 3 S-Adenosyl-L-homocysteine (R01169, EC 2.1.1.44). Catalysed by L-histidine Nalpha-methyltransferase: egtD (N6Q81_30630).
(3) gamma-L-Glutamyl-L-cysteine + Hercynine => gamma-L-Glutamyl-S-(hercyn-2-yl)-L-cysteine S-oxide. Hercynine + gamma-L-Glutamyl-L-cysteine + Oxygen <=> gamma-L-Glutamyl-S-(hercyn-2-yl)-L-cysteine S-oxide + H2O (R11013, EC 1.14.99.50). Catalysed by gamma-glutamyl hercynylcysteine S-oxide synthase: egtB (N6Q81_30640).
(4) gamma-L-Glutamyl-S-(hercyn-2-yl)-L-cysteine S-oxide => S-(Hercyn-2-yl)-L-cysteine S-oxide. gamma-L-Glutamyl-S-(hercyn-2-yl)-L-cysteine S-oxide + H2O <=> S-(Hercyn-2-yl)-L-cysteine S-oxide + L-Glutamate (R11021, EC 3.5.1.118). Catalysed by gamma-glutamyl hercynylcysteine S-oxide hydrolase: egtC (N6Q81_30635).
(5) S-(Hercyn-2-yl)-L-cysteine S-oxide => Ergothioneine. Reaction R11023.

Further reactions
- L-Histidine => Urocanate. L-Histidine <=> Urocanate + Ammonia (R01168, EC 4.3.1.3). Catalysed by histidine ammonia-lyase: hutH (N6Q81_22170).
- 4-Imidazolone-5-propanoate => N-Formimino-L-glutamate. 4-Imidazolone-5-propanoate + H2O <=> N-Formimino-L-glutamate (R02288, EC 3.5.2.7). Catalysed by imidazolonepropionase: hutI (N6Q81_14360).
- N-Methylhistamine => Methylimidazole acetaldehyde. N-Methylhistamine + H2O + Oxygen <=> Methylimidazole acetaldehyde + Ammonia + Hydrogen peroxide (R04674, EC 1.4.3.4). Catalysed by monoamine oxidase: N6Q81_01360.
